L-methionine biosynthesis via salvage pathway in Diplodia corticola

Class: Amino-acid biosynthesis. Proteins placed by automatic annotation (unreviewed entries).

Sub-pathway: S-methyl-5-thio-alpha-D-ribose 1-phosphate from S-methyl-5'-thioadenosine (phosphorylase route)
Step 1 of 1: S-methyl-5'-thioadenosine phosphorylase (EC 2.4.2.28). Genes: BKCO1_1000055 (A0A1J9S9Y1)
  S-methyl-5'-thioadenosine + phosphate = 5-(methylsulfanyl)-alpha-D-ribose 1-phosphate + adenine [RHEA:11852]

Sub-pathway: L-methionine from S-methyl-5-thio-alpha-D-ribose 1-phosphate
Step 1 of 6: S-methyl-5-thioribose-1-phosphate isomerase (EC 5.3.1.23). Genes: MRI1 (BKCO1_3800070, A0A1J9QTR9)
  5-(methylsulfanyl)-alpha-D-ribose 1-phosphate = 5-(methylsulfanyl)-D-ribulose 1-phosphate [RHEA:19989]
Step 2 of 6: methylthioribulose 1-phosphate dehydratase (EC 4.2.1.109). Genes: MDE1 (BKCO1_8000041, A0A1J9QMZ4)
  5-(methylsulfanyl)-D-ribulose 1-phosphate = 5-methylsulfanyl-2,3-dioxopentyl phosphate + H2O [RHEA:15549]
Step 5 of 6: acireductone dioxygenase (Ni(2+)-requiring) (EC 1.13.11.53); acireductone dioxygenase (Fe(2+)-requiring) (EC 1.13.11.54). Genes: ADI1 (BKCO1_300033, A0A1J9RFG1)
  1,2-dihydroxy-5-(methylsulfanyl)pent-1-en-3-one + O2 = 3-(methylsulfanyl)propanoate + CO + formate + 2 H(+) [RHEA:14161]
  1,2-dihydroxy-5-(methylsulfanyl)pent-1-en-3-one + O2 = 4-methylsulfanyl-2-oxobutanoate + formate + 2 H(+) [RHEA:24504]
